One subsystem of Paraburkholderia_fungorum_MAG_04__testmultiplegenomes_RAST_fbamodel_SEED_model (TheMEMOLab/SalmonMicrobialGenomeAtlas_SMGA), a genome-scale metabolic model of Paraburkholderia fungorum: 74 reactions and 84 genes.
The model file names no subsystems; reactions are grouped by the subsystem or pathway that their identifiers have in BiGG, VMH, KEGG or MetaCyc, so a group may be only a fragment of its pathway.

reaction | equation | compartment | EC | gene rule | PMID
ATP:AMP phosphotransferase | ATP + AMP + H+ ⇌ 2 ADP | cytosol_0 | 2.7.4.3 | Paraburkholderia_fungorum_MAG_04__testmultiplegenomes.RAST.CDS.8738 | -
ATP:sulfate adenylyltransferase | ATP + Sulfate ⇌ PPi + APS | cytosol_0 | 2.7.7.4 | Paraburkholderia_fungorum_MAG_04__testmultiplegenomes.RAST.CDS.7977 or Paraburkholderia_fungorum_MAG_04__testmultiplegenomes.RAST.CDS.7976 | -
ATP:adenylylsulfate 3'-phosphotransferase | ATP + APS → ADP + 3-phosphoadenylylsulfate + H+ | cytosol_0 | 2.7.1.25 | Paraburkholderia_fungorum_MAG_04__testmultiplegenomes.RAST.CDS.7272 or Paraburkholderia_fungorum_MAG_04__testmultiplegenomes.RAST.CDS.8022 | -
XTP pyrophosphohydrolase | H2O + XTP → PPi + 2 H+ + XMP | cytosol_0 | 3.6.1.-, 3.6.1.19, 3.6.1.66 | Paraburkholderia_fungorum_MAG_04__testmultiplegenomes.RAST.CDS.4828 | -
Xanthosine-5'-phosphate:L-glutamine amido-ligase (AMP-forming) | H2O + ATP + L-Glutamine + XMP → PPi + AMP + L-Glutamate + 3 H+ + GMP | cytosol_0 | 6.3.5.2 | Paraburkholderia_fungorum_MAG_04__testmultiplegenomes.RAST.CDS.7561 or Paraburkholderia_fungorum_MAG_04__testmultiplegenomes.RAST.CDS.7561 | -
Guanosine 5'-monophosphate phosphohydrolase | H2O + GMP → Phosphate + Guanosine | cytosol_0 | 3.1.3.5 | Paraburkholderia_fungorum_MAG_04__testmultiplegenomes.RAST.CDS.1242 or Paraburkholderia_fungorum_MAG_04__testmultiplegenomes.RAST.CDS.8007 or Paraburkholderia_fungorum_MAG_04__testmultiplegenomes.RAST.CDS.4108 | -
Guanosine ribohydrolase | H2O + Guanosine ⇌ D-Ribose + Guanine | cytosol_0 | 3.2.2.1, 3.2.2.8 | Paraburkholderia_fungorum_MAG_04__testmultiplegenomes.RAST.CDS.3467 or Paraburkholderia_fungorum_MAG_04__testmultiplegenomes.RAST.CDS.3055 or Paraburkholderia_fungorum_MAG_04__testmultiplegenomes.RAST.CDS.6206 or Paraburkholderia_fungorum_MAG_04__testmultiplegenomes.RAST.CDS.8543 | -
Xanthosine ribohydrolase | H2O + Xanthosine ⇌ D-Ribose + XAN | cytosol_0 | 3.2.2.1, 3.2.2.8 | Paraburkholderia_fungorum_MAG_04__testmultiplegenomes.RAST.CDS.8543 or Paraburkholderia_fungorum_MAG_04__testmultiplegenomes.RAST.CDS.6206 or Paraburkholderia_fungorum_MAG_04__testmultiplegenomes.RAST.CDS.3055 or Paraburkholderia_fungorum_MAG_04__testmultiplegenomes.RAST.CDS.3467 | -
Inosine ribohydrolase | H2O + Inosine ⇌ D-Ribose + HYXN | cytosol_0 | 3.2.2.1, 3.2.2.2, 3.2.2.8 | Paraburkholderia_fungorum_MAG_04__testmultiplegenomes.RAST.CDS.3467 or Paraburkholderia_fungorum_MAG_04__testmultiplegenomes.RAST.CDS.3055 or Paraburkholderia_fungorum_MAG_04__testmultiplegenomes.RAST.CDS.6206 or Paraburkholderia_fungorum_MAG_04__testmultiplegenomes.RAST.CDS.8543 | -
IMP diphosphate phospho D ribosyltransferase | PRPP + HYXN → PPi + H+ + IMP | cytosol_0 | 2.4.2.8 | Paraburkholderia_fungorum_MAG_04__testmultiplegenomes.RAST.CDS.590 | -
IMP:L-aspartate ligase (GDP-forming) | GTP + L-Aspartate + IMP → Phosphate + GDP + 2 H+ + Adenylosuccinate | cytosol_0 | 6.3.4.4 | Paraburkholderia_fungorum_MAG_04__testmultiplegenomes.RAST.CDS.2093 or Paraburkholderia_fungorum_MAG_04__testmultiplegenomes.RAST.CDS.4544 | -
N6 1 2 dicarboxyethylAMP AMP lyase fumarate forming | Adenylosuccinate ⇌ AMP + Fumarate | cytosol_0 | 4.3.2.2 | (Paraburkholderia_fungorum_MAG_04__testmultiplegenomes.RAST.CDS.5986 or Paraburkholderia_fungorum_MAG_04__testmultiplegenomes.RAST.CDS.7129) or Paraburkholderia_fungorum_MAG_04__testmultiplegenomes.RAST.CDS.5986 | -
1 5 Phosphoribosyl 5 amino 4 N succinocarboxamide imidazole AMP lyase | SAICAR ⇌ H+ + Fumarate + AICAR | cytosol_0 | 4.3.2.2 | Paraburkholderia_fungorum_MAG_04__testmultiplegenomes.RAST.CDS.5986 or Paraburkholderia_fungorum_MAG_04__testmultiplegenomes.RAST.CDS.7129 | -
1 5 Phosphoribosyl 5 amino 4 imidazolecarboxamide pyrophosphate phosphoribosyltransferase | PPi + H+ + AICAR ⇌ PRPP + 5-Amino-4-imidazolecarboxyamide | cytosol_0 | 2.4.2.7 | Paraburkholderia_fungorum_MAG_04__testmultiplegenomes.RAST.CDS.6297 | -
AMP diphosphate phospho D ribosyltransferase | PRPP + Adenine → PPi + AMP + H+ | cytosol_0 | 2.4.2.7, 2.4.2.8 | Paraburkholderia_fungorum_MAG_04__testmultiplegenomes.RAST.CDS.6297 | -
5 phosphoribosylamine diphosphate phospho alpha D ribosyltransferase glutamate amidating | H2O + L-Glutamine + PRPP → PPi + L-Glutamate + H+ + 5-Phosphoribosylamine | cytosol_0 | 2.4.2.14 | Paraburkholderia_fungorum_MAG_04__testmultiplegenomes.RAST.CDS.9094 | -
5-Phospho-D-ribosylamine:glycine ligase (ADP-forming) | ATP + Glycine + 5-Phosphoribosylamine → ADP + Phosphate + H+ + GAR | cytosol_0 | 6.3.4.13 | Paraburkholderia_fungorum_MAG_04__testmultiplegenomes.RAST.CDS.262 | -
10 Formyltetrahydrofolate 5 phosphoribosylglycinamide formyltransferase | 10-Formyltetrahydrofolate + GAR ⇌ H+ + Tetrahydrofolate + N-Formyl-GAR | cytosol_0 | 2.1.2.2 | Paraburkholderia_fungorum_MAG_04__testmultiplegenomes.RAST.CDS.8791 | -
10 Formyltetrahydrofolate 5 phosphoribosyl 5 amino 4 imidazolecarboxamide formyltransferase | 10-Formyltetrahydrofolate + AICAR ⇌ Tetrahydrofolate + FAICAR | cytosol_0 | 2.1.2.3 | Paraburkholderia_fungorum_MAG_04__testmultiplegenomes.RAST.CDS.5955 | -
IMP 1,2-hydrolase (decyclizing) | H2O + IMP ⇌ FAICAR | cytosol_0 | 2.1.2.3, 3.5.4.10 | Paraburkholderia_fungorum_MAG_04__testmultiplegenomes.RAST.CDS.5955 | -
5 Phosphoribosylformylglycinamide L glutamine amido ligase ADP forming | H2O + ATP + L-Glutamine + N-Formyl-GAR → ADP + Phosphate + L-Glutamate + H+ + 5'-Phosphoribosylformylglycinamidine | cytosol_0 | 6.3.5.3 | (Paraburkholderia_fungorum_MAG_04__testmultiplegenomes.RAST.CDS.2620 or Paraburkholderia_fungorum_MAG_04__testmultiplegenomes.RAST.CDS.1896 or Paraburkholderia_fungorum_MAG_04__testmultiplegenomes.RAST.CDS.3955) and Paraburkholderia_fungorum_MAG_04__testmultiplegenomes.RAST.CDS.2620 | -
2 Formamido N1 5 phosphoribosylacetamidine cyclo ligase ADP forming | ATP + 5'-Phosphoribosylformylglycinamidine → ADP + Phosphate + H+ + AIR | cytosol_0 | 6.3.3.1 | Paraburkholderia_fungorum_MAG_04__testmultiplegenomes.RAST.CDS.1042 | -
5 amino 1 5 phospho D ribosylimidazole carbon dioxide ligase ADP forming | ATP + H2CO3 + AIR → ADP + Phosphate + H+ + 5-phosphoribosyl-5-carboxyaminoimidazole | cytosol_0 | 6.3.4.18 | Paraburkholderia_fungorum_MAG_04__testmultiplegenomes.RAST.CDS.5877 | -
5-carboxyamino-1-(5-phospho-D-ribosyl)imidazole carboxymutase | 5-phosphoribosyl-5-carboxyaminoimidazole ⇌ 5'-Phosphoribosyl-4-carboxy-5-aminoimidazole | cytosol_0 | 5.4.99.18 | Paraburkholderia_fungorum_MAG_04__testmultiplegenomes.RAST.CDS.5878 | -
1 5 Phosphoribosyl 5 amino 4 carboxyimidazole L aspartate ligase ADP forming | ATP + L-Aspartate + 5'-Phosphoribosyl-4-carboxy-5-aminoimidazole → ADP + Phosphate + H+ + SAICAR | cytosol_0 | 6.3.2.6 | Paraburkholderia_fungorum_MAG_04__testmultiplegenomes.RAST.CDS.5879 | -
GMP diphosphate 5 phospho alpha D ribosyltransferase | PRPP + Guanine → PPi + H+ + GMP | cytosol_0 | 2.4.2.22, 2.4.2.7, 2.4.2.8 | Paraburkholderia_fungorum_MAG_04__testmultiplegenomes.RAST.CDS.590 or Paraburkholderia_fungorum_MAG_04__testmultiplegenomes.RAST.CDS.2092 | -
ATP GMP phosphotransferase | ATP + H+ + GMP ⇌ ADP + GDP | cytosol_0 | 2.7.4.8 | Paraburkholderia_fungorum_MAG_04__testmultiplegenomes.RAST.CDS.4831 | -
XMP:pyrophosphate phosphoribosyltransferase | PRPP + XAN → PPi + H+ + XMP | cytosol_0 | 2.4.2.22, 2.4.2.8 | Paraburkholderia_fungorum_MAG_04__testmultiplegenomes.RAST.CDS.2092 | -
Xanthosine 5'-phosphate phosphohydrolase | H2O + XMP → Phosphate + Xanthosine | cytosol_0 | 3.1.3.5 | Paraburkholderia_fungorum_MAG_04__testmultiplegenomes.RAST.CDS.1242 or Paraburkholderia_fungorum_MAG_04__testmultiplegenomes.RAST.CDS.8007 or Paraburkholderia_fungorum_MAG_04__testmultiplegenomes.RAST.CDS.4108 | -
IMP:NAD+ oxidoreductase | H2O + NAD + IMP ⇌ NADH + H+ + XMP | cytosol_0 | 1.1.1.205 | Paraburkholderia_fungorum_MAG_04__testmultiplegenomes.RAST.CDS.7558 | -
Inosine 5'-monophosphate phosphohydrolase | H2O + IMP → Phosphate + Inosine | cytosol_0 | 3.1.3.5, 3.1.3.99 | Paraburkholderia_fungorum_MAG_04__testmultiplegenomes.RAST.CDS.1242 or Paraburkholderia_fungorum_MAG_04__testmultiplegenomes.RAST.CDS.8007 or Paraburkholderia_fungorum_MAG_04__testmultiplegenomes.RAST.CDS.4108 | -
hypoxanthine NAD plus oxidoreductase | H2O + NAD + HYXN ⇌ NADH + H+ + XAN | cytosol_0 | 1.17.1.4 | (Paraburkholderia_fungorum_MAG_04__testmultiplegenomes.RAST.CDS.9257 or Paraburkholderia_fungorum_MAG_04__testmultiplegenomes.RAST.CDS.4877) or Paraburkholderia_fungorum_MAG_04__testmultiplegenomes.RAST.CDS.1353 or (Paraburkholderia_fungorum_MAG_04__testmultiplegenomes.RAST.CDS.9256 or Paraburkholderia_fungorum_MAG_04__testmultiplegenomes.RAST.CDS.4878) or (Paraburkholderia_fungorum_MAG_04__testmultiplegenomes.RAST.CDS.9256 or Paraburkholderia_fungorum_MAG_04__testmultiplegenomes.RAST.CDS.4878) | -
xanthine:NAD+ oxidoreductase | H2O + NAD + XAN → NADH + H+ + Urate | cytosol_0 | 1.1.1.204, 1.17.1.4 | Paraburkholderia_fungorum_MAG_04__testmultiplegenomes.RAST.CDS.1353 or ((Paraburkholderia_fungorum_MAG_04__testmultiplegenomes.RAST.CDS.4878 or Paraburkholderia_fungorum_MAG_04__testmultiplegenomes.RAST.CDS.9256) and (Paraburkholderia_fungorum_MAG_04__testmultiplegenomes.RAST.CDS.4877 or Paraburkholderia_fungorum_MAG_04__testmultiplegenomes.RAST.CDS.9257) and (Paraburkholderia_fungorum_MAG_04__testmultiplegenomes.RAST.CDS.4878 or Paraburkholderia_fungorum_MAG_04__testmultiplegenomes.RAST.CDS.9256)) | -
Guanine aminohydrolase | H2O + H+ + Guanine → NH3 + XAN | cytosol_0 | 3.5.4.3 | Paraburkholderia_fungorum_MAG_04__testmultiplegenomes.RAST.CDS.7709 or Paraburkholderia_fungorum_MAG_04__testmultiplegenomes.RAST.CDS.4874 | -
guanosine 3 5 bisdiphosphate 3 diphosphohydrolase | H2O + Guanosine 3',5'-bis(diphosphate) → PPi + GDP | cytosol_0 | 3.1.7.2 | Paraburkholderia_fungorum_MAG_04__testmultiplegenomes.RAST.CDS.4833 | -
(S)(+)-Allantoin racemase | Allantoin ⇌ (R)-Allantoin | cytosol_0 | 5.1.99.3 | Paraburkholderia_fungorum_MAG_04__testmultiplegenomes.RAST.CDS.7699 | -
allantoin racemase | (S)-(+)-allantoin ⇌ (R)-Allantoin | cytosol_0 | 5.1.99.3 | Paraburkholderia_fungorum_MAG_04__testmultiplegenomes.RAST.CDS.7699 | -
AMP phosphoribohydrolase | H2O + AMP ⇌ ribose-5-phosphate + Adenine | cytosol_0 | 3.2.2.4 | Paraburkholderia_fungorum_MAG_04__testmultiplegenomes.RAST.CDS.9136 | -
Adenine aminohydrolase | H2O + H+ + Adenine → NH3 + HYXN | cytosol_0 | 3.5.4.2 | Paraburkholderia_fungorum_MAG_04__testmultiplegenomes.RAST.CDS.7681 | -
Allantoate amidinohydrolase | H2O + Allantoate ⇌ Urea + Ureidoglycolate | cytosol_0 | 3.5.3.4 | Paraburkholderia_fungorum_MAG_04__testmultiplegenomes.RAST.CDS.6006 or Paraburkholderia_fungorum_MAG_04__testmultiplegenomes.RAST.CDS.7703 | -
Urea amidohydrolase | H2O + 2 H+ + Urea → CO2 + 2 NH3 | cytosol_0 | 3.5.1.5 | ((Paraburkholderia_fungorum_MAG_04__testmultiplegenomes.RAST.CDS.6937 or Paraburkholderia_fungorum_MAG_04__testmultiplegenomes.RAST.CDS.483) and (Paraburkholderia_fungorum_MAG_04__testmultiplegenomes.RAST.CDS.473 or Paraburkholderia_fungorum_MAG_04__testmultiplegenomes.RAST.CDS.6938) and Paraburkholderia_fungorum_MAG_04__testmultiplegenomes.RAST.CDS.481 and (Paraburkholderia_fungorum_MAG_04__testmultiplegenomes.RAST.CDS.6940 or Paraburkholderia_fungorum_MAG_04__testmultiplegenomes.RAST.CDS.482)) or ((Paraburkholderia_fungorum_MAG_04__testmultiplegenomes.RAST.CDS.6936 or Paraburkholderia_fungorum_MAG_04__testmultiplegenomes.RAST.CDS.480) and (Paraburkholderia_fungorum_MAG_04__testmultiplegenomes.RAST.CDS.479 or Paraburkholderia_fungorum_MAG_04__testmultiplegenomes.RAST.CDS.6935) and Paraburkholderia_fungorum_MAG_04__testmultiplegenomes.RAST.CDS.478) | -
S ureidoglycolate urea lyase glyoxylate forming | Ureidoglycolate ⇌ Glyoxalate + Urea | cytosol_0 | 4.3.2.3 | Paraburkholderia_fungorum_MAG_04__testmultiplegenomes.RAST.CDS.6185 or Paraburkholderia_fungorum_MAG_04__testmultiplegenomes.RAST.CDS.6005 or Paraburkholderia_fungorum_MAG_04__testmultiplegenomes.RAST.CDS.7704 | -
ATP GDP phosphotransferase | ATP + GDP ⇌ ADP + GTP | cytosol_0 | 2.7.4.6 | Paraburkholderia_fungorum_MAG_04__testmultiplegenomes.RAST.CDS.2109 | -
Adenosine 5'-monophosphate phosphohydrolase | H2O + AMP → Phosphate + Adenosine | cytosol_0 | 3.1.3.5 | Paraburkholderia_fungorum_MAG_04__testmultiplegenomes.RAST.CDS.1242 or Paraburkholderia_fungorum_MAG_04__testmultiplegenomes.RAST.CDS.8007 | -
Adenosine aminohydrolase | H2O + H+ + Adenosine → NH3 + Inosine | cytosol_0 | 3.5.4.4 | Paraburkholderia_fungorum_MAG_04__testmultiplegenomes.RAST.CDS.8540 or Paraburkholderia_fungorum_MAG_04__testmultiplegenomes.RAST.CDS.4875 | -
P1 P4 bis5 adenosyl tetraphosphate nucleotidebisphosphohydrolase | H2O + AppppA → 2 ADP | cytosol_0 | 3.6.1.41 | Paraburkholderia_fungorum_MAG_04__testmultiplegenomes.RAST.CDS.7283 | -
ATP IDP phosphotransferase | ATP + IDP ⇌ ADP + ITP | cytosol_0 | 2.7.4.6 | Paraburkholderia_fungorum_MAG_04__testmultiplegenomes.RAST.CDS.2109 | -
Inosine 5'-triphosphate pyrophosphohydrolase | H2O + ITP → PPi + 2 H+ + IMP | cytosol_0 | 3.6.1.-, 3.6.1.19, 3.6.1.8 | Paraburkholderia_fungorum_MAG_04__testmultiplegenomes.RAST.CDS.4828 | -
ADPribose ribophosphohydrolase | H2O + ADPribose → AMP + 2 H+ + ribose-5-phosphate | cytosol_0 | 3.6.1.-, 3.6.1.13, 3.6.1.21 | Paraburkholderia_fungorum_MAG_04__testmultiplegenomes.RAST.CDS.2823 | -
2 Deoxyadenosine 5 diphosphate oxidized thioredoxin 2 oxidoreductase | ADP + trdrd → H2O + dADP + trdox | cytosol_0 | 1.17.4.1 | Paraburkholderia_fungorum_MAG_04__testmultiplegenomes.RAST.CDS.598 or Paraburkholderia_fungorum_MAG_04__testmultiplegenomes.RAST.CDS.596 | -
ATP dAMP phosphotransferase | ATP + H+ + dAMP ⇌ ADP + dADP | cytosol_0 | 2.7.4.11, 2.7.4.3 | Paraburkholderia_fungorum_MAG_04__testmultiplegenomes.RAST.CDS.8738 | -
dATP pyruvate 2 O phosphotransferase | Pyruvate + dATP ⇌ Phosphoenolpyruvate + H+ + dADP | cytosol_0 | 2.7.1.40 | Paraburkholderia_fungorum_MAG_04__testmultiplegenomes.RAST.CDS.1696 or Paraburkholderia_fungorum_MAG_04__testmultiplegenomes.RAST.CDS.5881 | -
dGTP pyruvate 2 O phosphotransferase | Pyruvate + dGTP ⇌ Phosphoenolpyruvate + H+ + dGDP | cytosol_0 | 2.7.1.40 | Paraburkholderia_fungorum_MAG_04__testmultiplegenomes.RAST.CDS.5881 or Paraburkholderia_fungorum_MAG_04__testmultiplegenomes.RAST.CDS.1696 | -
ATP:(d)GMP phosphotransferase | ATP + H+ + dGMP ⇌ ADP + dGDP | cytosol_0 | 2.7.4.12, 2.7.4.8 | Paraburkholderia_fungorum_MAG_04__testmultiplegenomes.RAST.CDS.4831 | -
ATP dGDP phosphotransferase | ATP + dGDP ⇌ ADP + dGTP | cytosol_0 | 2.7.4.6 | Paraburkholderia_fungorum_MAG_04__testmultiplegenomes.RAST.CDS.2109 | -
ATP dADP phosphotransferase | ATP + dADP ⇌ ADP + dATP | cytosol_0 | 2.7.4.6 | Paraburkholderia_fungorum_MAG_04__testmultiplegenomes.RAST.CDS.2109 | -
GTP pyruvate 2 O phosphotransferase | Pyruvate + GTP → GDP + Phosphoenolpyruvate + H+ | cytosol_0 | 2.7.1.40 | Paraburkholderia_fungorum_MAG_04__testmultiplegenomes.RAST.CDS.5881 or Paraburkholderia_fungorum_MAG_04__testmultiplegenomes.RAST.CDS.1696 | -
ATP GTP 3 diphosphotransferase | ATP + GTP → AMP + 2 H+ + Guanosine 5'-triphosphate,3'-diphosphate | cytosol_0 | 2.7.6.5 | Paraburkholderia_fungorum_MAG_04__testmultiplegenomes.RAST.CDS.1626 or Paraburkholderia_fungorum_MAG_04__testmultiplegenomes.RAST.CDS.4833 | -
ATP diphosphate lyase cyclizing 3 5 cyclic AMP forming | ATP → PPi + H+ + cAMP | cytosol_0 | 4.6.1.1 | Paraburkholderia_fungorum_MAG_04__testmultiplegenomes.RAST.CDS.5046 or Paraburkholderia_fungorum_MAG_04__testmultiplegenomes.RAST.CDS.4353 or Paraburkholderia_fungorum_MAG_04__testmultiplegenomes.RAST.CDS.4426 or Paraburkholderia_fungorum_MAG_04__testmultiplegenomes.RAST.CDS.5514 | -
Adenosine 3',5'-phosphate 5'-nucleotidohydrolase | H2O + cAMP ⇌ AMP + H+ | cytosol_0 | 3.1.4.17, 3.1.4.53 | Paraburkholderia_fungorum_MAG_04__testmultiplegenomes.RAST.CDS.2327 or Paraburkholderia_fungorum_MAG_04__testmultiplegenomes.RAST.CDS.7289 | -
2',3'-Cyclic AMP 3'-nucleotidohydrolase | H2O + 2',3'-Cyclic AMP → H+ + 3'-AMP | cytosol_0 | 3.1.4.16 | Paraburkholderia_fungorum_MAG_04__testmultiplegenomes.RAST.CDS.3078 | -
2',3'-Cyclic GMP 3'-nucleotidohydrolase | H2O + 2',3'-Cyclic GMP → H+ + Gp | cytosol_0 | 3.1.4.16 | Paraburkholderia_fungorum_MAG_04__testmultiplegenomes.RAST.CDS.3078 | -
GTP phosphohydrolase (vesicle-releasing) | H2O + GTP → Phosphate + GDP + H+ | cytosol_0 | 3.6.1.15, 3.6.1.5, 3.6.5.1 | Paraburkholderia_fungorum_MAG_04__testmultiplegenomes.RAST.CDS.3978 | -
2 Deoxyguanosine 5 diphosphate oxidized thioredoxin 2 oxidoreductase | GDP + trdrd → H2O + dGDP + trdox | cytosol_0 | 1.17.4.1 | Paraburkholderia_fungorum_MAG_04__testmultiplegenomes.RAST.CDS.1253 or Paraburkholderia_fungorum_MAG_04__testmultiplegenomes.RAST.CDS.598 or Paraburkholderia_fungorum_MAG_04__testmultiplegenomes.RAST.CDS.596 | -
5-Hydroxyisourate amidohydrolase | H2O + 5-Hydroxyisourate → H+ + 5-Hydroxy-2-oxo-4-ureido-2,5-dihydro-1H-imidazole-5-carboxylate | cytosol_0 | 3.5.2.17 | Paraburkholderia_fungorum_MAG_04__testmultiplegenomes.RAST.CDS.7706 | -
rxn04457 | 5-Hydroxy-2-oxo-4-ureido-2,5-dihydro-1H-imidazole-5-carboxylate → CO2 + (R)-Allantoin | cytosol_0 | - | unknown gene | -
5-hydroxy-2-oxo-4-ureido-2,5-dihydro-1H-imidazole-5-carboxylate carboxy-lyase [(S)-allantoin-forming] | H+ + 5-Hydroxy-2-oxo-4-ureido-2,5-dihydro-1H-imidazole-5-carboxylate → CO2 + (S)-(+)-allantoin | cytosol_0 | 4.1.1.97 | Paraburkholderia_fungorum_MAG_04__testmultiplegenomes.RAST.CDS.7702 | -
ATP dIDP phosphotransferase | ATP + dIDP ⇌ ADP + dITP | cytosol_0 | 2.7.4.6 | Paraburkholderia_fungorum_MAG_04__testmultiplegenomes.RAST.CDS.2109 | -
2'-Deoxyinosine-5'-triphosphate pyrophosphohydrolase | H2O + dITP → PPi + 2 H+ + dIMP | cytosol_0 | 3.6.1.-, 3.6.1.19 | Paraburkholderia_fungorum_MAG_04__testmultiplegenomes.RAST.CDS.4828 | -
2'-Deoxyguanosine 5'-monophosphate phosphohydrolase | H2O + dGMP → Phosphate + Deoxyguanosine | cytosol_0 | 3.1.3.5 | Paraburkholderia_fungorum_MAG_04__testmultiplegenomes.RAST.CDS.4108 or Paraburkholderia_fungorum_MAG_04__testmultiplegenomes.RAST.CDS.1242 or Paraburkholderia_fungorum_MAG_04__testmultiplegenomes.RAST.CDS.8007 | -
ATP:deoxyguanosine 5'-phosphotransferase | ATP + Deoxyguanosine → ADP + H+ + dGMP | cytosol_0 | 2.7.1.113 | Paraburkholderia_fungorum_MAG_04__testmultiplegenomes.RAST.CDS.1048 and Paraburkholderia_fungorum_MAG_04__testmultiplegenomes.RAST.CDS.1048 | -
ATP:deoxyadenosine 5'-phosphotransferase | ATP + Deoxyadenosine → ADP + H+ + dAMP | cytosol_0 | 2.7.1.76 | Paraburkholderia_fungorum_MAG_04__testmultiplegenomes.RAST.CDS.1048 and Paraburkholderia_fungorum_MAG_04__testmultiplegenomes.RAST.CDS.1048 | -
2'-Deoxyadenosine 5'-monophosphate phosphohydrolase | H2O + dAMP → Phosphate + Deoxyadenosine | cytosol_0 | 3.1.3.5 | Paraburkholderia_fungorum_MAG_04__testmultiplegenomes.RAST.CDS.8007 or Paraburkholderia_fungorum_MAG_04__testmultiplegenomes.RAST.CDS.1242 or Paraburkholderia_fungorum_MAG_04__testmultiplegenomes.RAST.CDS.4108 | -
Deoxyadenosine aminohydrolase | H2O + H+ + Deoxyadenosine → NH3 + Deoxyinosine | cytosol_0 | 3.5.4.4 | Paraburkholderia_fungorum_MAG_04__testmultiplegenomes.RAST.CDS.8540 or Paraburkholderia_fungorum_MAG_04__testmultiplegenomes.RAST.CDS.4875 | -

Genes: Paraburkholderia_fungorum_MAG_04__testmultiplegenomes.RAST.CDS.8738, Paraburkholderia_fungorum_MAG_04__testmultiplegenomes.RAST.CDS.7977, Paraburkholderia_fungorum_MAG_04__testmultiplegenomes.RAST.CDS.7976, Paraburkholderia_fungorum_MAG_04__testmultiplegenomes.RAST.CDS.590, Paraburkholderia_fungorum_MAG_04__testmultiplegenomes.RAST.CDS.5986, Paraburkholderia_fungorum_MAG_04__testmultiplegenomes.RAST.CDS.7129, Paraburkholderia_fungorum_MAG_04__testmultiplegenomes.RAST.CDS.6297, Paraburkholderia_fungorum_MAG_04__testmultiplegenomes.RAST.CDS.9257, Paraburkholderia_fungorum_MAG_04__testmultiplegenomes.RAST.CDS.4877, Paraburkholderia_fungorum_MAG_04__testmultiplegenomes.RAST.CDS.1353, Paraburkholderia_fungorum_MAG_04__testmultiplegenomes.RAST.CDS.9256, Paraburkholderia_fungorum_MAG_04__testmultiplegenomes.RAST.CDS.4878, Paraburkholderia_fungorum_MAG_04__testmultiplegenomes.RAST.CDS.4828, Paraburkholderia_fungorum_MAG_04__testmultiplegenomes.RAST.CDS.2327, Paraburkholderia_fungorum_MAG_04__testmultiplegenomes.RAST.CDS.7289, Paraburkholderia_fungorum_MAG_04__testmultiplegenomes.RAST.CDS.7272, Paraburkholderia_fungorum_MAG_04__testmultiplegenomes.RAST.CDS.8022, Paraburkholderia_fungorum_MAG_04__testmultiplegenomes.RAST.CDS.4833, Paraburkholderia_fungorum_MAG_04__testmultiplegenomes.RAST.CDS.7699, Paraburkholderia_fungorum_MAG_04__testmultiplegenomes.RAST.CDS.7681, Paraburkholderia_fungorum_MAG_04__testmultiplegenomes.RAST.CDS.1242, Paraburkholderia_fungorum_MAG_04__testmultiplegenomes.RAST.CDS.8007, Paraburkholderia_fungorum_MAG_04__testmultiplegenomes.RAST.CDS.4108, Paraburkholderia_fungorum_MAG_04__testmultiplegenomes.RAST.CDS.9136, Paraburkholderia_fungorum_MAG_04__testmultiplegenomes.RAST.CDS.5881, Paraburkholderia_fungorum_MAG_04__testmultiplegenomes.RAST.CDS.1696, Paraburkholderia_fungorum_MAG_04__testmultiplegenomes.RAST.CDS.7561, Paraburkholderia_fungorum_MAG_04__testmultiplegenomes.RAST.CDS.6006, Paraburkholderia_fungorum_MAG_04__testmultiplegenomes.RAST.CDS.7703, Paraburkholderia_fungorum_MAG_04__testmultiplegenomes.RAST.CDS.1048, Paraburkholderia_fungorum_MAG_04__testmultiplegenomes.RAST.CDS.8543, Paraburkholderia_fungorum_MAG_04__testmultiplegenomes.RAST.CDS.6206, Paraburkholderia_fungorum_MAG_04__testmultiplegenomes.RAST.CDS.3055, Paraburkholderia_fungorum_MAG_04__testmultiplegenomes.RAST.CDS.3467, Paraburkholderia_fungorum_MAG_04__testmultiplegenomes.RAST.CDS.9094, Paraburkholderia_fungorum_MAG_04__testmultiplegenomes.RAST.CDS.2109, Paraburkholderia_fungorum_MAG_04__testmultiplegenomes.RAST.CDS.2093, Paraburkholderia_fungorum_MAG_04__testmultiplegenomes.RAST.CDS.4544, Paraburkholderia_fungorum_MAG_04__testmultiplegenomes.RAST.CDS.7283, Paraburkholderia_fungorum_MAG_04__testmultiplegenomes.RAST.CDS.4831, Paraburkholderia_fungorum_MAG_04__testmultiplegenomes.RAST.CDS.2092, Paraburkholderia_fungorum_MAG_04__testmultiplegenomes.RAST.CDS.5879, Paraburkholderia_fungorum_MAG_04__testmultiplegenomes.RAST.CDS.5955, Paraburkholderia_fungorum_MAG_04__testmultiplegenomes.RAST.CDS.5878, Paraburkholderia_fungorum_MAG_04__testmultiplegenomes.RAST.CDS.2823, Paraburkholderia_fungorum_MAG_04__testmultiplegenomes.RAST.CDS.262, Paraburkholderia_fungorum_MAG_04__testmultiplegenomes.RAST.CDS.598, Paraburkholderia_fungorum_MAG_04__testmultiplegenomes.RAST.CDS.596, Paraburkholderia_fungorum_MAG_04__testmultiplegenomes.RAST.CDS.1626, Paraburkholderia_fungorum_MAG_04__testmultiplegenomes.RAST.CDS.5046, Paraburkholderia_fungorum_MAG_04__testmultiplegenomes.RAST.CDS.4353, Paraburkholderia_fungorum_MAG_04__testmultiplegenomes.RAST.CDS.4426, Paraburkholderia_fungorum_MAG_04__testmultiplegenomes.RAST.CDS.5514, Paraburkholderia_fungorum_MAG_04__testmultiplegenomes.RAST.CDS.6937, Paraburkholderia_fungorum_MAG_04__testmultiplegenomes.RAST.CDS.483, Paraburkholderia_fungorum_MAG_04__testmultiplegenomes.RAST.CDS.473, Paraburkholderia_fungorum_MAG_04__testmultiplegenomes.RAST.CDS.6938, Paraburkholderia_fungorum_MAG_04__testmultiplegenomes.RAST.CDS.481, Paraburkholderia_fungorum_MAG_04__testmultiplegenomes.RAST.CDS.6940, Paraburkholderia_fungorum_MAG_04__testmultiplegenomes.RAST.CDS.482, Paraburkholderia_fungorum_MAG_04__testmultiplegenomes.RAST.CDS.6936, Paraburkholderia_fungorum_MAG_04__testmultiplegenomes.RAST.CDS.480, Paraburkholderia_fungorum_MAG_04__testmultiplegenomes.RAST.CDS.479, Paraburkholderia_fungorum_MAG_04__testmultiplegenomes.RAST.CDS.6935, Paraburkholderia_fungorum_MAG_04__testmultiplegenomes.RAST.CDS.478, Paraburkholderia_fungorum_MAG_04__testmultiplegenomes.RAST.CDS.1042, Paraburkholderia_fungorum_MAG_04__testmultiplegenomes.RAST.CDS.3078, Paraburkholderia_fungorum_MAG_04__testmultiplegenomes.RAST.CDS.6185, Paraburkholderia_fungorum_MAG_04__testmultiplegenomes.RAST.CDS.6005, Paraburkholderia_fungorum_MAG_04__testmultiplegenomes.RAST.CDS.7704, Paraburkholderia_fungorum_MAG_04__testmultiplegenomes.RAST.CDS.7558, Paraburkholderia_fungorum_MAG_04__testmultiplegenomes.RAST.CDS.3978, Paraburkholderia_fungorum_MAG_04__testmultiplegenomes.RAST.CDS.2620, Paraburkholderia_fungorum_MAG_04__testmultiplegenomes.RAST.CDS.1896, Paraburkholderia_fungorum_MAG_04__testmultiplegenomes.RAST.CDS.3955, Paraburkholderia_fungorum_MAG_04__testmultiplegenomes.RAST.CDS.1253, Paraburkholderia_fungorum_MAG_04__testmultiplegenomes.RAST.CDS.7706, Paraburkholderia_fungorum_MAG_04__testmultiplegenomes.RAST.CDS.7709, Paraburkholderia_fungorum_MAG_04__testmultiplegenomes.RAST.CDS.4874, Paraburkholderia_fungorum_MAG_04__testmultiplegenomes.RAST.CDS.5877, Paraburkholderia_fungorum_MAG_04__testmultiplegenomes.RAST.CDS.8791, Paraburkholderia_fungorum_MAG_04__testmultiplegenomes.RAST.CDS.8540, Paraburkholderia_fungorum_MAG_04__testmultiplegenomes.RAST.CDS.4875, Paraburkholderia_fungorum_MAG_04__testmultiplegenomes.RAST.CDS.7702

Subsystem: Purine metabolism